# Porphyrin metabolism - Chryseoglobus sp. 28M-23
KEGG pathway chre00860
Organism: Chryseoglobus sp. 28M-23 (Prokaryotes > Bacteria > Actinomycetota > Microcella)
Projected from a reference pathway through KEGG orthologs, so not all of it need apply to this organism.
Only part of this genome's gene assignments is listed here.
Class: Metabolism > Metabolism of cofactors and vitamins

## Heme biosynthesis, plants and bacteria, glutamate => heme (module M00121, partly present)
Step 1: L-Glutamate => L-Glutamyl-tRNA(Glu). tRNA(Glu) + L-Glutamate + ATP <=> L-Glutamyl-tRNA(Glu) + Diphosphate + AMP (R05578, EC 6.1.1.17). Catalysed by glutamyl-tRNA synthetase: IE160_03315.
Step 2: L-Glutamyl-tRNA(Glu) => (S)-4-Amino-5-oxopentanoate. L-Glutamyl-tRNA(Glu) + NADPH + H+ <=> (S)-4-Amino-5-oxopentanoate + tRNA(Glu) + NADP+ (R04109, EC 1.2.1.70). Catalysed by glutamyl-tRNA reductase: IE160_00255.
Step 3: (S)-4-Amino-5-oxopentanoate => 5-Aminolevulinate. 5-Aminolevulinate <=> (S)-4-Amino-5-oxopentanoate (R02272, EC 5.4.3.8). Catalysed by glutamate-1-semialdehyde 2,1-aminomutase: IE160_00290, IE160_02685.
Step 4: 5-Aminolevulinate => Porphobilinogen. 2 5-Aminolevulinate <=> Porphobilinogen + 2 H2O (R00036, EC 4.2.1.24). Catalysed by porphobilinogen synthase: hemB (IE160_00285).
Step 5: Porphobilinogen => Hydroxymethylbilane. 4 Porphobilinogen + H2O <=> Hydroxymethylbilane + 4 Ammonia (R00084, EC 2.5.1.61). Catalysed by hydroxymethylbilane synthase: hemC (IE160_00280).
Step 6: Hydroxymethylbilane => Uroporphyrinogen III. Hydroxymethylbilane <=> Uroporphyrinogen III + H2O (R03165, EC 4.2.1.75). Catalysed by uroporphyrinogen-III synthase: IE160_00335.
Step 7: Uroporphyrinogen III => Coproporphyrinogen III. Uroporphyrinogen III <=> Coproporphyrinogen III + 4 CO2 (R03197, EC 4.1.1.37). Catalysed by uroporphyrinogen decarboxylase: hemE (IE160_00260).
Step 8: Coproporphyrinogen III => Protoporphyrinogen IX. Reaction R03220 or R06895.
Step 9: Protoporphyrinogen IX => Protoporphyrin. Protoporphyrinogen IX + 3 Oxygen <=> Protoporphyrin + 3 Hydrogen peroxide (R03222, EC 1.3.3.4). Catalysed by protoporphyrinogen/coproporphyrinogen III oxidase: IE160_00265.
Step 10: Protoporphyrin => Heme. Protoporphyrin + Fe2+ <=> Heme + 2 H+ (R00310, EC 4.98.1.1). Catalysed by protoporphyrin/coproporphyrin ferrochelatase: IE160_00275.

## Heme biosynthesis, bacteria, glutamyl-tRNA => coproporphyrin III => heme (module M00926, partly present)
Step 1: L-Glutamyl-tRNA(Glu) => (S)-4-Amino-5-oxopentanoate. Reaction R04109 (IE160_00255), as in step 2 of module M00121.
Step 2: (S)-4-Amino-5-oxopentanoate => 5-Aminolevulinate. Reaction R02272 (IE160_00290, IE160_02685), as in step 3 of module M00121.
Step 3: 5-Aminolevulinate => Porphobilinogen. Reaction R00036 (hemB), as in step 4 of module M00121.
Step 4: Porphobilinogen => Hydroxymethylbilane. Reaction R00084 (hemC), as in step 5 of module M00121.
Step 5: Hydroxymethylbilane => Uroporphyrinogen III. Reaction R03165 (IE160_00335), as in step 6 of module M00121.
Step 6: Uroporphyrinogen III => Coproporphyrinogen III. Reaction R03197 (hemE), as in step 7 of module M00121.
Step 7: Coproporphyrinogen III => Coproporphyrin III. Coproporphyrinogen III + 3 Oxygen <=> Coproporphyrin III + 3 Hydrogen peroxide (R04178, EC 1.3.3.15). Catalysed by protoporphyrinogen/coproporphyrinogen III oxidase: IE160_00265.
Step 8: Coproporphyrin III => Fe-coproporphyrin III. Fe-coproporphyrin III + 2 H+ <=> Coproporphyrin III + Fe2+ (R11329, EC 4.99.1.9). Catalysed by protoporphyrin/coproporphyrin ferrochelatase: IE160_00275.
Step 9: Fe-coproporphyrin III => Heme. Reaction R11522.

## Further reactions
  Uroporphyrinogen I => Coproporphyrinogen I. Uroporphyrinogen I <=> Coproporphyrinogen I + 4 CO2 (R04972, EC 4.1.1.37). Catalysed by uroporphyrinogen decarboxylase: hemE.
  Heme => Heme O. Heme + H2O + trans,trans-Farnesyl diphosphate <=> Heme O + Diphosphate (R07411, EC 2.5.1.141). Catalysed by heme o synthase: IE160_06365.
  Heme O => Heme A. Heme O + H2O + 2 Acceptor <=> Heme A + 2 Reduced acceptor (R07412, EC 1.17.99.9). Catalysed by heme a synthase: IE160_06370.
  Heme => Biliverdin + Fe2+. Heme + 6 Reduced ferredoxin + 3 Oxygen + 6 H+ <=> Biliverdin + Fe2+ + CO + 6 Oxidized ferredoxin + 3 H2O (R11579, EC 1.14.15.20). Catalysed by heme oxygenase (biliverdin-producing, ferredoxin): IE160_01725.
